homocysteine and cysteine interconversion

Organism: Zea mays Ky21
Source: MaizeGDB_E2P2_Ky21 E2P2 pathway table (computationally predicted pathway/genome database)

Reactions in order:
1. L-homocysteine + L-serine <=> H2O + L-cystathionine (EC 4.2.1.22; CYSTATHIONINE-BETA-SYNTHASE-RXN)
   enzyme: cystathionine beta-synthase, encoded by Zm00031ab009220
   follows step 4
2. L-cystathionine + H2O => L-cysteine + 2-oxobutanoate + ammonium (EC 4.4.1.1; RXN-15130)
   enzyme: cystathionine gamma-lyase, encoded by Zm00031ab134300, Zm00031ab345900, Zm00031ab345910
3. O-succinyl-L-homoserine + L-cysteine <=> L-cystathionine + succinate + H+ (EC 2.5.1.48; O-SUCCHOMOSERLYASE-RXN)
   enzyme: cystathionine gamma-synthase, encoded by Zm00031ab018970, Zm00031ab046850, Zm00031ab050670, Zm00031ab050680, Zm00031ab407550
   follows step 1
4. L-cystathionine + H2O => L-homocysteine + pyruvate + ammonium (EC 4.4.1.13; CYSTATHIONINE-BETA-LYASE-RXN)
   no enzyme is linked to this step in the database
   follows step 1

Genes (9): Zm00031ab009220, Zm00031ab134300, Zm00031ab345900, Zm00031ab345910, Zm00031ab018970, Zm00031ab046850, Zm00031ab050670, Zm00031ab050680, Zm00031ab407550

Identifier: PWY-801
Synonyms: transsulfuration pathway
Pathway class: Metabolite Interconversion
Linked pathways: L-homocysteine -> L-homocysteine biosynthesis
Evidence in the reference record: computational

Summary (from the reference record of this pathway):
Transsulfuration pathways consist of reactions that allow the interconversion of L-homocysteine and L-cysteine via the intermediary formation of L-cystathionine. In enteric bacteria transsulfuration only occurs from L-cysteine to L-homocysteine. In mammalian cells it only occurs in the opposite direction, from L-homocysteine to L-cysteine. In Saccharomyces cerevisiae, plants, and some archaebacteria both transsulfuration routes exist, catalyzed by two different sets of enzymes [PMID 9409150].
